Organism: Paraburkholderia ginsengisoli. Proteins placed by automatic annotation (unreviewed entries).

Sub-pathway: L-cysteine from L-serine
Step 2 of 2: cysteine synthase (EC 2.5.1.47). Genes: cysM (I6I06_16665, A0A7T4N265)
  O-acetyl-L-serine + hydrogen sulfide = L-cysteine + acetate [RHEA:14829]

Pathway: L-cysteine biosynthesis (amino-acid biosynthesis) in Paraburkholderia ginsengisoli.
